EMBL GEMs Bartonella schoenbuchensis R1: Exchange and demand reactions
Organism: Bartonella schoenbuchensis R1
99 reactions.

Boundary reactions, extracellular space, both ways: H2O; Meso-2,6-Diaminoheptanedioate; H+; 2-Oxobutanoate; L-Leucine; L-alanine-D-glutamate-meso-2,6-diaminoheptanedioate; L-Alanine; Chloride; Acetaldehyde; Acetate; Phosphate; Adenosine; Ammonium; 2-Oxoglutarate; L-Malate; L-Asparagine; D-Alanine; L-Glutamine; Glycine; L-Threonine; L-Arginine; N-Acetyl-D-glucosamine(anhydrous)N-Acetylmuramic acid; Fe3+; L-Lysine; L-Aspartate; L-Phenylalanine; Potassium; L-Proline; Beta-Alanine; Methanol; Butyrate (n-C4:0); Benzoate; Calcium; Magnesium; Mn2+; Co2+; Zinc; Succinate; Formate; CMP; CO2; Coenzyme A; Cu2+; O2; L-Glutamate; Dodecanoate (n-C12:0); Dimethyl sulfide; Dimethyl sulfoxide; D-Serine; DTMP; Ethanolamine; Ethanol; H2; Fe2+; Enterochelin; Fe-enterobactin; Folate; Fumarate; D-Glucosamine 6-phosphate; Reduced glutathione; D-Glucuronate; Glycerol 3-phosphate; Glycerol; Hydrogen sulfide; L-Histidine; Hypoxanthine; L-Isoleucine; KDO(2)-lipid IV(A); L-Lactate; Two linked disacharide pentapeptide murein units (uncrosslinked, middle of chain); Two disacharide linked murein units, pentapeptide crosslinked tetrapeptide (A2pm->D-ala) (middle of chain); Three disacharide linked murein units (pentapeptide crosslinked tetrapeptide (A2pm->D-ala) tetrapeptide corsslinked tetrapeptide (A2pm->D-ala)) (middle of chain); Two disacharide linked murein units, tetrapeptide corsslinked tetrapeptide (A2pm->D-ala) (middle of chain); Three disacharide linked murein units (tetrapeptide crosslinked tetrapeptide (A2pm->D-ala) & tetrapeptide corsslinked tetrapeptide (A2pm->D-ala)) (middle of chain); Two linked disacharide pentapeptide and tetrapeptide murein units (uncrosslinked, middle of chain); Two linked disacharide tetrapeptide murein units (uncrosslinked, middle of chain); Two linked disacharide tetrapeptide and tripeptide murein units (uncrosslinked, middle of chain); Two linked disacharide pentapeptide and tripeptide murein units (uncrosslinked, middle of chain); L-Methionine; Undecaprenyl-diphospho-N-acetylmuramoyl-(N-acetylglucosamine)-L-ala-D-glu-meso-2,6-diaminopimeloyl-D-ala-D-ala; Nicotinate; NMN; Nitrite; Nitrate; Propionate (n-C3:0); L-Prolinylglycine; Putrescine; Pyruvate; Sulfate; L-Tryptophan; L-Tyrosine; L-Valine; Spermidine; Shikimate; Sulfur; Thiamin; Toluene.
Boundary reactions, cytosol, leaves the system: 2-Octaprenyl-6-hydroxyphenol; 5'-deoxyribose.